L-methionine biosynthesis via salvage pathway in Tenuifilum thalassicum

Class: Amino-acid biosynthesis. Proteins placed by automatic annotation (unreviewed entries).

Sub-pathway: L-methionine from S-methyl-5-thio-alpha-D-ribose 1-phosphate
Step 1 of 6: S-methyl-5-thioribose-1-phosphate isomerase (EC 5.3.1.23). Genes: mtnA (FHG85_12110, A0A7D3Y165)
  5-(methylsulfanyl)-alpha-D-ribose 1-phosphate = 5-(methylsulfanyl)-D-ribulose 1-phosphate [RHEA:19989]
